MapMan bin: Cellular respiration > glycolysis > cytosolic glycolysis > pyruvate kinase
Species: Brachypodium distachyon
Database: MapMan bin assignment (PLAZA 5.0)
Identifier: 2.1.1.8
Parent bin: Cellular respiration > glycolysis > cytosolic glycolysis

Genes assigned to this bin (3):
- LOC100821914 (pyruvate kinase, cytosolic isozyme)
- LOC100823647 (pyruvate kinase, cytosolic isozyme)
- LOC100837912 (pyruvate kinase, cytosolic isozyme)
